One subsystem of 138300.6 (emmamglass/ProbioticsAndWomensHealth), a genome-scale metabolic model of Kytococcus schroeteri: 23 reactions and 22 genes.
The model file names no subsystems; reactions are grouped by the subsystem or pathway that their identifiers have in BiGG, VMH, KEGG or MetaCyc, so a group may be only a fragment of its pathway.
Identifiers like bri:FDF13_08965 are KEGG genes, often of other species, which seem to stand in for this genome's matching genes.

1. 3-Mercaptopyruvate:cyanide sulfurtransferase, EC 2.8.1.2
   Mercaptopyruvate + Sulfite <-> Pyruvate + H2S2O3  (cytosol)
   Genes: bri:FDF13_08965 or kse:Ksed_11880

2. (R)-2-hydroxyacid:NAD+ oxidoreductase, EC 1.1.1.272, 1.1.1.337
   (2R)-3-Sulfolactate + NAD <-> NADH + H+ + 3-Sulfopyruvate  (cytosol)
   Genes: kse:Ksed_07840

3. L-Cysteate:2-oxoglutarate aminotransferase, EC 2.6.1.1
   L-Cysteate + 2-Oxoglutarate <-> 3-Sulfopyruvate + L-Glutamate  (cytosol)
   Genes: kse:Ksed_21060

4. 3-Sulfino-L-Alanine:2-Oxoglutarate Aminotransferase, EC 2.6.1.1
   3-Sulfinoalanine + 2-Oxoglutarate <-> 3-Sulfinopyruvate + L-Glutamate  (cytosol)
   Genes: kse:Ksed_21060

5. CGT, EC 2.6.1.1, 2.6.1.3
   L-Glutamate + Mercaptopyruvate <-> 2-Oxoglutarate + L-Cysteine  (cytosol)
   Genes: kse:Ksed_21060

6. O-Acetyl-L-Homoserine Succinate-Lyase (Adding Cysteine), EC 2.5.1.48
   L-Cysteine + O-Acetyl-L-homoserine -> Acetate + H+ + Cystathionine  (cytosol)
   Genes: ars:ADJ73_06385

7. O-Succinylhomoserine (Thiol)-Lyase, EC 2.5.1.48, 4.2.99.9
   L-Cysteine + O-Succinyl-L-homoserine -> (2R)-2-azaniumyl-4-{[(2R)-2-azaniumyl-2-carboxylatoethyl]sulfanyl}butanoate + Succinate + H+  (cytosol)
   Genes: ars:ADJ73_06385

8. Homoserine O-Succinyltransferase, EC 2.3.1.46
   L-Homoserine + Succinyl-CoA -> O-Succinyl-L-homoserine + CoA  (cytosol)
   Genes: ssyi:EKG83_28255 or kse:Ksed_04800

9. METBALT-RXN, EC 2.5.1.48, 4.3.1.-
   H2O + O-Succinyl-L-homoserine -> NH3 + Succinate + H+ + 2-Oxobutyrate  (cytosol)
   Genes: ars:ADJ73_06385

10. Acetyl-CoA:L-homoserine O-acetyltransferase, EC 2.3.1.31
   Acetyl-CoA + L-Homoserine -> CoA + O-Acetyl-L-homoserine  (cytosol)
   Genes: ssyi:EKG83_28255 or kse:Ksed_04800

11. O-Acetyl-L-Homoserine:Hydrogen Sulfide S-(3-Amino-3-Carboxypropyl)Transferase, EC 2.5.1.49, 4.2.99.10
   O-Acetyl-L-homoserine + H2S -> Acetate + Homocysteine  (cytosol)
   Genes: kse:Ksed_04790

12. 5-Methyltetrahydrofolate:L-homocysteine S-methyltransferase, EC 2.1.1.13
   Homocysteine + 5-Methyltetrahydrofolate <-> Tetrahydrofolate + L-Methionine  (cytosol)
   Genes: serj:SGUI_2588 or daa:AKL17_2636

13. Methionine Adenosyltransferase, EC 2.5.1.6
   H2O + ATP + L-Methionine -> Phosphate + PPi + S-Adenosyl-L-methionine + H+  (cytosol)
   Genes: kse:Ksed_12750

14. DNA (cytosine-5-)-methyltransferase, EC 2.1.1.37
   DNA cytosine + S-Adenosyl-L-methionine <-> DNA 5-methylcytosine + S-Adenosyl-homocysteine + H+  (cytosol)
   Genes: noi:FCL41_13835 or ank:AnaeK_3948

15. S-Adenosyl-L-homocysteine homocysteinylribohydrolase, EC 3.2.2.9
   H2O + S-Adenosyl-homocysteine <-> S-Ribosylhomocysteine + Adenine  (cytosol)
   Genes: kse:Ksed_04820

16. 5'-methylthioadenosine nucleosidase, EC 3.2.2.16, 3.2.2.9
   H2O + 5-Methylthioadenosine <-> 5-Methylthio-D-ribose + Adenine  (cytosol)
   Genes: kse:Ksed_04820

17. L-Methionine methanethiol-lyase (deaminating), EC 4.4.1.11
   H2O + L-Methionine -> MTTL + NH3 + 2-Oxobutyrate  (cytosol)
   Genes: kse:Ksed_24950

18. 5-Methyltetrahydropteroyltriglutamate---Homocysteine S-Methyltransferase, EC 2.1.1.14
   Homocysteine + 5-Methyltetrahydropteroyltri-L-glutamate -> L-Methionine + Tetrahydropteroyltri-L-glutamate  (cytosol)
   Genes: gry:D7I44_01340

19. L-Serine hydro-lyase (deaminating), EC 4.3.1.17
   L-Serine <-> Dehydroalanine + H2O  (cytosol)
   Genes: kse:Ksed_16840

20. Serine Acetyltransferase, EC 2.3.1.30
   Acetyl-CoA + L-Serine <-> CoA + O-Acetyl-L-serine  (cytosol)
   Genes: kse:Ksed_26170

21. Cysteine Synthase, EC 2.5.1.47, 2.5.1.65
   H2S + O-Acetyl-L-serine -> Acetate + L-Cysteine  (cytosol)
   Genes: pfla:Pflav_073950 or kse:Ksed_26180

22. Putrescine Aminopropyltransferase, EC 2.5.1.16
   Putrescine + S-Adenosylmethioninamine <-> 5-Methylthioadenosine + Spermidine + H+  (cytosol)
   Genes: lhk:LHK_02683 or aql:BXU06_11640

23. S-Adenosylmethioninamine:Spermidine 3-Aminopropyltransferase, EC 2.5.1.16, 2.5.1.22
   Spermine + H+ + 5-Methylthioadenosine <-> Spermidine + S-Adenosylmethioninamine  (cytosol)
   Genes: lhk:LHK_02683 or aql:BXU06_11640

Subsystem: Cysteine and methionine metabolism